FMN biosynthesis in Roseicyclus persicicus

Class: Cofactor biosynthesis. Proteins placed by automatic annotation (unreviewed entries).

Sub-pathway: FMN from riboflavin (ATP route)
Step 1 of 1: riboflavin kinase (EC 2.7.1.26); FAD synthase (EC 2.7.7.2). Genes: HCU73_06585 (A0A7X6GXQ7)
  riboflavin + ATP = FMN + ADP + H(+) [RHEA:14357]
  FMN + ATP + H(+) = FAD + diphosphate [RHEA:17237]
